One subsystem of EMBL GEMs Bradyrhizobium neotropicale BR 10247, a genome-scale metabolic model of Bradyrhizobium neotropicale BR 10247: 57 reactions and 46 genes.
The model file names no subsystems; reactions are grouped by the subsystem or pathway that their identifiers have in BiGG, VMH, KEGG or MetaCyc, so a group may be only a fragment of its pathway.

reaction | equation | compartment | EC | gene rule | PMID
Acyl-CoA dehydrogenase (butanoyl-CoA) | Butanoyl-CoA + FAD <-> Crotonoyl-CoA + FADH2 | cytosol | 1.3.99.3 | WP_027549877.1 or WP_063675721.1 or WP_063675839.1 or WP_063675878.1 or WP_063679227.1 or WP_063679473.1 or WP_063679937.1 or WP_063680105.1 or WP_063681601.1 | -
3-hydroxyacyl-CoA dehydratase (3-hydroxybutanoyl-CoA) | (S)-3-Hydroxybutanoyl-CoA <-> Crotonoyl-CoA + H2O | cytosol | 4.2.1.55 | WP_027550215.1 or WP_027552453.1 or WP_027553461.1 or WP_063678588.1 or WP_063680735.1 or WP_063681282.1 or WP_063681321.1 or WP_063681603.1 or AXW67_RS40625 [WP_082907948_1] | -
Acyl-CoA dehydrogenase (hexanoyl-CoA) | FAD + Hexanoyl-CoA (n-C6:0CoA) <-> FADH2 + Trans-Hex-2-enoyl-CoA | cytosol | 1.3.99.3 | WP_027549877.1 or WP_063675721.1 or WP_063675839.1 or WP_063675878.1 or WP_063679227.1 or WP_063679473.1 or WP_063679937.1 or WP_063680105.1 or WP_063681601.1 | -
3-hydroxyacyl-CoA dehydratase (3-hydroxyhexanoyl-CoA) | (S)-3-Hydroxyhexanoyl-CoA <-> H2O + Trans-Hex-2-enoyl-CoA | cytosol | 4.2.1.74 | WP_027550215.1 or WP_027552453.1 or WP_027553461.1 or WP_063678588.1 or WP_063680735.1 or WP_063681282.1 or WP_063681308.1 or WP_063681603.1 or AXW67_RS40625 [WP_082907948_1] | -
Acyl-CoA dehydrogenase (octanoyl-CoA) | FAD + Octanoyl-CoA (n-C8:0CoA) <-> FADH2 + Trans-Oct-2-enoyl-CoA | cytosol | 1.3.99.3 | WP_027549877.1 or WP_063675721.1 or WP_063675839.1 or WP_063679227.1 or WP_063679473.1 or WP_063679937.1 or WP_063680105.1 or WP_063681601.1 | -
3-hydroxyacyl-CoA dehydratase (3-hydroxyoctanoyl-CoA) | (S)-3-Hydroxyoctanoyl-CoA <-> H2O + Trans-Oct-2-enoyl-CoA | cytosol | 4.2.1.74 | WP_027550215.1 or WP_027552453.1 or WP_027553461.1 or WP_063678588.1 or WP_063680735.1 or WP_063681282.1 or WP_063681308.1 or WP_063681603.1 or AXW67_RS40625 [WP_082907948_1] | -
Acyl-CoA dehydrogenase (dodecanoyl-CoA) | Dodecanoyl-CoA (n-C12:0CoA) + FAD -> Trans-Dodec-2-enoyl-CoA + FADH2 | cytosol | 1.3.99.3 | WP_027549877.1 or WP_063675721.1 or WP_063675839.1 or WP_063679227.1 or WP_063679473.1 or WP_063679937.1 or WP_063680105.1 or WP_063681601.1 | -
3-hydroxyacyl-CoA dehydratase (3-hydroxydodecanoyl-CoA) | (S)-3-Hydroxydodecanoyl-CoA <-> Trans-Dodec-2-enoyl-CoA + H2O | cytosol | 4.2.1.74 | WP_027550215.1 or WP_027552453.1 or WP_027553461.1 or WP_063678588.1 or WP_063680735.1 or WP_063681282.1 or WP_063681603.1 or AXW67_RS40625 [WP_082907948_1] | -
Acyl-CoA dehydrogenase (tetradecanoyl-CoA) | FAD + Tetradecanoyl-CoA (n-C14:0CoA) <-> FADH2 + Trans-Tetradec-2-enoyl-CoA | cytosol | 1.3.99.3 | WP_027549877.1 or WP_063675721.1 or WP_063675839.1 or WP_063679227.1 or WP_063679473.1 or WP_063679937.1 or WP_063680105.1 or WP_063681601.1 | -
3-cis-2-trans-enoyl-CoA isomerase | Tetradecenoyl-CoA (n-C14:1CoA) <-> Trans-Tetradec-2-enoyl-CoA | cytosol | 5.3.3.8 | WP_027550215.1 or WP_027552453.1 or WP_027553461.1 or WP_063678588.1 or WP_063678857.1 or WP_063681282.1 or AXW67_RS40625 [WP_082907948_1] | -
3-hydroxyacyl-CoA dehydratase (3-hydroxytetradecanoyl-CoA) | (S)-3-Hydroxytetradecanoyl-CoA <-> H2O + Trans-Tetradec-2-enoyl-CoA | cytosol | 4.2.1.74 | WP_027550215.1 or WP_027552453.1 or WP_027553461.1 or WP_063678588.1 or WP_063680735.1 or WP_063681282.1 or WP_063681308.1 or WP_063681603.1 or AXW67_RS40625 [WP_082907948_1] | -
Acyl-CoA dehydrogenase (octadecanoyl-CoA) | FAD + Stearoyl-CoA (n-C18:0CoA) <-> FADH2 + Trans-Octadec-2-enoyl-CoA | cytosol | - | WP_027549877.1 or WP_063675721.1 or WP_063675839.1 or WP_063679227.1 or WP_063679473.1 or WP_063679937.1 or WP_063680105.1 or WP_063681601.1 | -
3-cis-2-trans-enoyl-CoA isomerase | Octadecenoyl-CoA (n-C18:1CoA) <-> Trans-Octadec-2-enoyl-CoA | cytosol | 5.3.3.8 | WP_027550215.1 or WP_027552453.1 or WP_027553461.1 or WP_063678588.1 or WP_063678857.1 or WP_063681282.1 or AXW67_RS40625 [WP_082907948_1] | -
3-hydroxyacyl-CoA dehydratase (3-hydroxyoctadecanoyl-CoA) | (S)-3-Hydroxyoctadecanoyl-CoA <-> H2O + Trans-Octadec-2-enoyl-CoA | cytosol | 4.2.1.134 | WP_027550215.1 or WP_027552453.1 or WP_027553461.1 or WP_063678588.1 or WP_063681282.1 or WP_063681603.1 or AXW67_RS40625 [WP_082907948_1] | -
3-cis-2-trans-enoyl-CoA isomerase | Hexadecenoyl-CoA (n-C16:1CoA) <-> Trans-Hexadec-2-enoyl-CoA | cytosol | 5.3.3.8 | WP_027550215.1 or WP_027552453.1 or WP_027553461.1 or WP_063678588.1 or WP_063678857.1 or WP_063681282.1 or AXW67_RS40625 [WP_082907948_1] | -
Acyl-CoA dehydrogenase (hexadecanoyl-CoA) | FAD + Palmitoyl-CoA (n-C16:0CoA) <-> FADH2 + Trans-Hexadec-2-enoyl-CoA | cytosol | 1.3.99.3 | WP_027549877.1 or WP_063675721.1 or WP_063675839.1 or WP_063679227.1 or WP_063679473.1 or WP_063679937.1 or WP_063680105.1 or WP_063681601.1 | -
3-hydroxyacyl-CoA dehydratase (3-hydroxyhexadecanoyl-CoA) | (S)-3-Hydroxyhexadecanoyl-CoA <-> H2O + Trans-Hexadec-2-enoyl-CoA | cytosol | 4.2.1.74 | WP_027550215.1 or WP_027552453.1 or WP_027553461.1 or WP_063678588.1 or WP_063680735.1 or WP_063681282.1 or WP_063681308.1 or WP_063681603.1 or AXW67_RS40625 [WP_082907948_1] | -
Acetyl-CoA C-acetyltransferase | 2 Acetyl-CoA <-> Acetoacetyl-CoA + CoA | cytosol | 2.3.1.9 | WP_027553388.1 or WP_063675852.1 or WP_063679880.1 or WP_063680104.1 or WP_063681290.1 or WP_063681320.1 or WP_063681602.1 | -
3-hydroxyacyl-CoA dehydrogenase (acetoacetyl-CoA) | Acetoacetyl-CoA + H+ + NADH <-> (S)-3-Hydroxybutanoyl-CoA + NAD+ | cytosol | 1.1.1.35 | WP_027552376.1 or WP_063677383.1 or WP_063681603.1 | -
3-hydroxyacyl-CoA dehydrogenase (acetoacetyl-CoA) | (S)-3-Hydroxybutanoyl-CoA + NAD+ -> Acetoacetyl-CoA + H+ + NADH | cytosol | 1.1.1.35 | WP_063678857.1 or WP_063681306.1 or WP_063681321.1 or WP_063681603.1 | -
3-ketoacyl-CoA thiolase | Acetoacetyl-CoA + CoA -> 2 Acetyl-CoA | cytosol | 2.3.1.9 | WP_063679867.1 or WP_063681290.1 or WP_063681602.1 | -
Acetyl-CoA C-acyltransferase (butanoyl-CoA) (r) | Acetyl-CoA + Butanoyl-CoA <-> 3-Oxohexanoyl-CoA + CoA | cytosol | 2.3.1.9 | WP_063680104.1 or WP_063681290.1 or WP_063681602.1 | -
3-hydroxyacyl-CoA dehydrogenase (3-oxohexanoyl-CoA) | 3-Oxohexanoyl-CoA + H+ + NADH <-> (S)-3-Hydroxyhexanoyl-CoA + NAD+ | cytosol | 1.1.1.35 | WP_027552376.1 or WP_063677383.1 or WP_063681603.1 | -
3-hydroxyacyl-CoA dehydrogenase (3-oxohexanoyl-CoA) | (S)-3-Hydroxyhexanoyl-CoA + NAD+ -> 3-Oxohexanoyl-CoA + H+ + NADH | cytosol | 1.1.1.35 | WP_063678857.1 or WP_063681306.1 or WP_063681603.1 | -
Acetyl-CoA C-acyltransferase (hexanoyl-CoA) (r) | Acetyl-CoA + Hexanoyl-CoA (n-C6:0CoA) <-> 3-Oxooctanoyl-CoA + CoA | cytosol | 2.3.1.9 | WP_063680104.1 or WP_063681290.1 or WP_063681602.1 | -
3-hydroxyacyl-CoA dehydrogenase (3-oxooctanoyl-CoA) | 3-Oxooctanoyl-CoA + H+ + NADH <-> (S)-3-Hydroxyoctanoyl-CoA + NAD+ | cytosol | 1.1.1.35 | WP_027552376.1 or WP_063677383.1 or WP_063681603.1 | -
3-hydroxyacyl-CoA dehydrogenase (3-oxooctanoyl-CoA) | (S)-3-Hydroxyoctanoyl-CoA + NAD+ -> 3-Oxooctanoyl-CoA + H+ + NADH | cytosol | 1.1.1.35 | WP_063678857.1 or WP_063681306.1 or WP_063681603.1 | -
Acetyl-CoA C-acyltransferase (octanoyl-CoA) (r) | Acetyl-CoA + Octanoyl-CoA (n-C8:0CoA) <-> 3-Oxodecanoyl-CoA + CoA | cytosol | 2.3.1.9 | WP_063680104.1 or WP_063681290.1 or WP_063681602.1 | -
3-hydroxyacyl-CoA dehydrogenase (3-oxodecanoyl-CoA) | 3-Oxodecanoyl-CoA + H+ + NADH <-> (S)-3-Hydroxydecanoyl-CoA + NAD+ | cytosol | 1.1.1.35 | WP_027552376.1 or WP_063677383.1 or WP_063681603.1 | -
3-hydroxyacyl-CoA dehydratase (3-hydroxydecanoyl-CoA) | (S)-3-Hydroxydecanoyl-CoA <-> Trans-Dec-2-enoyl-CoA + H2O | cytosol | 4.2.1.74 | WP_027550215.1 or WP_027552453.1 or WP_027553461.1 or WP_063678588.1 or WP_063680735.1 or WP_063681282.1 or WP_063681308.1 or WP_063681603.1 or AXW67_RS40625 [WP_082907948_1] | -
Acyl-CoA dehydrogenase (decanoyl-CoA) | Decanoyl-CoA (n-C10:0CoA) + FAD <-> Trans-Dec-2-enoyl-CoA + FADH2 | cytosol | 1.3.99.3 | WP_027549877.1 or WP_063675721.1 or WP_063675839.1 or WP_063679227.1 or WP_063679473.1 or WP_063679937.1 or WP_063680105.1 or WP_063681601.1 | -
3-hydroxyacyl-CoA dehydrogenase (3-oxodecanoyl-CoA) | (S)-3-Hydroxydecanoyl-CoA + NAD+ -> 3-Oxodecanoyl-CoA + H+ + NADH | cytosol | 1.1.1.35 | WP_063678857.1 or WP_063681306.1 or WP_063681603.1 | -
Acetyl-CoA C-acyltransferase (dodecanoyl-CoA) (r) | Acetyl-CoA + Dodecanoyl-CoA (n-C12:0CoA) <-> 3-Oxotetradecanoyl-CoA + CoA | cytosol | 2.3.1.9 | WP_063680104.1 or WP_063681290.1 or WP_063681602.1 | -
3-hydroxyacyl-CoA dehydrogenase (3-oxotetradecanoyl-CoA) | 3-Oxotetradecanoyl-CoA + H+ + NADH <-> (S)-3-Hydroxytetradecanoyl-CoA + NAD+ | cytosol | 1.1.1.35 | WP_027552376.1 or WP_063677383.1 or WP_063681603.1 | -
3-hydroxyacyl-CoA dehydrogenase (3-oxotetradecanoyl-CoA) | (S)-3-Hydroxytetradecanoyl-CoA + NAD+ -> 3-Oxotetradecanoyl-CoA + H+ + NADH | cytosol | 1.1.1.35 | WP_063678857.1 or WP_063681306.1 or WP_063681603.1 | -
Acetyl-CoA C-acyltransferase (tetradecanoyl-CoA) (r) | Acetyl-CoA + Tetradecanoyl-CoA (n-C14:0CoA) <-> 3-Oxohexadecanoyl-CoA + CoA | cytosol | 2.3.1.9 | WP_063680104.1 or WP_063681290.1 or WP_063681602.1 | -
3-hydroxyacyl-CoA dehydrogenase (3-oxohexadecanoyl-CoA) | 3-Oxohexadecanoyl-CoA + H+ + NADH <-> (S)-3-Hydroxyhexadecanoyl-CoA + NAD+ | cytosol | 1.1.1.35 | WP_027552376.1 or WP_063677383.1 or WP_063681603.1 | -
3-hydroxyacyl-CoA dehydrogenase (3-oxohexadecanoyl-CoA) | (S)-3-Hydroxyhexadecanoyl-CoA + NAD+ -> 3-Oxohexadecanoyl-CoA + H+ + NADH | cytosol | 1.1.1.35 | WP_063678857.1 or WP_063681306.1 or WP_063681603.1 | -
Acetyl-CoA acyltransferase (hexadecanoyl-CoA), (r) | 3-Oxooctadecanoyl-CoA + CoA <-> Acetyl-CoA + Palmitoyl-CoA (n-C16:0CoA) | cytosol | - | WP_063680104.1 or WP_063681290.1 or WP_063681602.1 | -
Acetyl-CoA carboxylase | Acetyl-CoA + ATP + Bicarbonate -> ADP + H+ + Malonyl-CoA + Phosphate | cytosol | 6.4.1.2 | WP_027553674.1 and WP_063676599.1 and WP_063678615.1 and WP_063681434.1 | -
Malonyl-CoA-ACP transacylase | Acyl carrier protein + Malonyl-CoA <-> CoA + Malonyl-[acyl-carrier protein] | cytosol | 2.3.1.86 | WP_063677779.1 or WP_082908173.1 or (WP_008551805.1 and WP_063677779.1) | -
Fatty acid biosynthesis (n-C12:0) | Acetoacetyl-ACP + 14 H+ + 4 Malonyl-[acyl-carrier protein] + 10 NADPH -> 4 Acyl carrier protein + 4 CO2 + Dodecanoyl-ACP (n-C12:0ACP) + 5 H2O + 10 NADP+ | cytosol | - | (WP_027550045.1 and WP_027551441.1 and WP_063677691.1 and WP_063679211.1) or (WP_027550045.1 and WP_063677691.1 and WP_063679211.1 and WP_063681416.1) or (WP_027551441.1 and WP_027551688.1 and WP_063677691.1 and WP_063679211.1) or (WP_027551688.1 and WP_063677691.1 and WP_063679211.1 and WP_063681416.1) | -
Acetyl-CoA ACP transacylase | Acyl carrier protein + Acetyl-CoA <-> Acetyl-ACP + CoA | cytosol | 2.3.1.86 | WP_027551441.1 or WP_063681416.1 or WP_063681578.1 or (WP_008551805.1 and WP_063681578.1) | -
Beta-ketoacyl-ACP synthase | Acetyl-ACP + H+ + Malonyl-[acyl-carrier protein] -> Acyl carrier protein + Acetoacetyl-ACP + CO2 | cytosol | 2.3.1.86 | WP_027551441.1 or WP_063681416.1 or WP_063681578.1 | -
Fatty acid biosynthesis (n-C14:0) | Acetoacetyl-ACP + 17 H+ + 5 Malonyl-[acyl-carrier protein] + 12 NADPH -> 5 Acyl carrier protein + 5 CO2 + 6 H2O + Myristoyl-ACP (n-C14:0ACP) + 12 NADP+ | cytosol | - | (WP_027550045.1 and WP_027551441.1 and WP_063677691.1 and WP_063679211.1) or (WP_027550045.1 and WP_063677691.1 and WP_063679211.1 and WP_063681416.1) or (WP_027551441.1 and WP_027551688.1 and WP_063677691.1 and WP_063679211.1) or (WP_027551688.1 and WP_063677691.1 and WP_063679211.1 and WP_063681416.1) | -
Fatty acid biosynthesis (n-C14:1) | Acetoacetyl-ACP + 16 H+ + 5 Malonyl-[acyl-carrier protein] + 11 NADPH -> 5 Acyl carrier protein + 5 CO2 + 6 H2O + 11 NADP+ + Cis-tetradec-7-enoyl-[acyl-carrier protein] (n-C14:1) | cytosol | - | WP_027550045.1 and WP_027551688.1 and WP_063677691.1 and WP_063679211.1 and WP_063681416.1 | -
Fatty acid biosynthesis (n-C16:0) | Acetoacetyl-ACP + 20 H+ + 6 Malonyl-[acyl-carrier protein] + 14 NADPH -> 6 Acyl carrier protein + 6 CO2 + 7 H2O + 14 NADP+ + Palmitoyl-ACP (n-C16:0ACP) | cytosol | - | (WP_027550045.1 and WP_027551441.1 and WP_063677691.1 and WP_063679211.1) or (WP_027550045.1 and WP_063677691.1 and WP_063679211.1 and WP_063681416.1) or (WP_027551441.1 and WP_027551688.1 and WP_063677691.1 and WP_063679211.1) or (WP_027551688.1 and WP_063677691.1 and WP_063679211.1 and WP_063681416.1) | -
Fatty acid biosynthesis (n-C16:1) | Acetoacetyl-ACP + 19 H+ + 6 Malonyl-[acyl-carrier protein] + 13 NADPH -> 6 Acyl carrier protein + 6 CO2 + 7 H2O + Cis-hexadec-9-enoyl-[acyl-carrier protein] (n-C16:1) + 13 NADP+ | cytosol | - | WP_027550045.1 and WP_027551688.1 and WP_063677691.1 and WP_063679211.1 and WP_063681416.1 | -
Fatty acid biosynthesis (n-C18:1) | Acetoacetyl-ACP + 22 H+ + 7 Malonyl-[acyl-carrier protein] + 15 NADPH -> 7 Acyl carrier protein + 7 CO2 + 8 H2O + 15 NADP+ + Cis-octadec-11-enoyl-[acyl-carrier protein] (n-C18:1) | cytosol | - | WP_027550045.1 and WP_027551441.1 and WP_027551688.1 and WP_063677691.1 and WP_063679211.1 and WP_063681416.1 | -
3-hydroxy-myristoyl-ACP synthesis | Dodecanoyl-ACP (n-C12:0ACP) + 2 H+ + Malonyl-[acyl-carrier protein] + NADPH -> (R)-3-Hydroxytetradecanoyl-[acyl-carrier protein] + Acyl carrier protein + CO2 + NADP+ | cytosol | - | (WP_027551441.1 and WP_063677691.1) or (WP_063677691.1 and WP_063681416.1) | -
Beta-ketoacyl-ACP synthase (2) | Acetyl-CoA + H+ + Malonyl-[acyl-carrier protein] -> Acetoacetyl-ACP + CO2 + CoA | cytosol | 2.3.1.180 | WP_027551441.1 or WP_063681578.1 | -
Malonyl-ACP decarboxylase | H+ + Malonyl-[acyl-carrier protein] -> Acetyl-ACP + CO2 | cytosol | 4.1.1.87 | WP_027551441.1 or WP_063678683.1 or WP_063681416.1 or WP_063681578.1 | -
Acetyl-CoA C-acyltransferase (decanoyl-CoA) (r) | 3-Oxododecanoyl-CoA + CoA -> Acetyl-CoA + Decanoyl-CoA (n-C10:0CoA) | cytosol | 2.3.1.9 | WP_063680104.1 or WP_063681290.1 or WP_063681602.1 | -
3-hydroxyacyl-CoA dehydrogenase (3-oxododecanoyl-CoA) | 3-Oxododecanoyl-CoA + H+ + NADH <-> (S)-3-Hydroxydodecanoyl-CoA + NAD+ | cytosol | 1.1.1.35 | WP_027552376.1 or WP_063677383.1 or WP_063681603.1 | -
3-hydroxyacyl-CoA dehydrogenase (3-oxododecanoyl-CoA) | (S)-3-Hydroxydodecanoyl-CoA + NAD+ -> 3-Oxododecanoyl-CoA + H+ + NADH | cytosol | 1.1.1.35 | WP_063678857.1 or WP_063681306.1 or WP_063681603.1 | -
3-hydroxyacyl-CoA dehydrogenase (3-oxooctadecanoyl-CoA), peroxisomal | 3-Oxooctadecanoyl-CoA + H+ + NADH <-> (S)-3-Hydroxyoctadecanoyl-CoA + NAD+ | cytosol | 1.1.1.35 | WP_027552376.1 or WP_063677383.1 or WP_063681603.1 | -
3-hydroxyacyl-CoA dehydrogenase (3-oxooctadecanoyl-CoA) | (S)-3-Hydroxyoctadecanoyl-CoA + NAD+ -> 3-Oxooctadecanoyl-CoA + H+ + NADH | cytosol | 1.1.1.35 | WP_063678857.1 or WP_063681603.1 | -

Genes: WP_027553388.1, WP_063675852.1, WP_063679880.1, WP_063680104.1, WP_063681290.1, WP_063681320.1, WP_063681602.1, WP_027553674.1, WP_063676599.1, WP_063678615.1, WP_063681434.1, WP_027549877.1, WP_063675721.1, WP_063675839.1, WP_063675878.1, WP_063679227.1, WP_063679473.1, WP_063679937.1, WP_063680105.1, WP_063681601.1, WP_027551441.1, WP_063681416.1, WP_063681578.1, WP_008551805.1, WP_027550045.1, WP_063677691.1, WP_063679211.1, WP_027551688.1, WP_027550215.1, WP_027552453.1, WP_027553461.1, WP_063678588.1, WP_063678857.1, WP_063681282.1, AXW67_RS40625, WP_063680735.1, WP_063681321.1, WP_063681603.1, WP_063681308.1, WP_027552376.1, WP_063677383.1, WP_063681306.1, WP_063679867.1, WP_063678683.1, WP_063677779.1, WP_082908173.1

Subsystem: Membrane Lipid Metabolism